Pathway: Peptidoglycan biosynthesis - Jeongeupia sp. HS-3
KEGG pathway jes00550
Organism: Jeongeupia sp. HS-3 (Prokaryotes > Bacteria > Betaproteobacteria > Jeongeupia)
Derived from the reference map by orthology, which does not show that the pathway is active here.
Class: Metabolism > Glycan biosynthesis and metabolism

## Reactions
UDP-N-acetyl-alpha-D-glucosamine => UDP-N-acetyl-3-(1-carboxyvinyl)-D-glucosamine. Phosphoenolpyruvate + UDP-N-acetyl-alpha-D-glucosamine <=> UDP-N-acetyl-3-(1-carboxyvinyl)-D-glucosamine + Orthophosphate (R00660, EC 2.5.1.7). Catalysed by UDP-N-acetylglucosamine 1-carboxyvinyltransferase: murA (JHS3_29140).
UDP-N-acetyl-3-(1-carboxyvinyl)-D-glucosamine => UDP-N-acetylmuramate. UDP-N-acetylmuramate + NAD+ <=> UDP-N-acetyl-3-(1-carboxyvinyl)-D-glucosamine + NADH + H+ (R03191, EC 1.3.1.98). Catalysed by UDP-N-acetylmuramate dehydrogenase: murB (JHS3_21580).
UDP-N-acetylmuramate => UDP-N-acetylmuramoyl-L-alanine. ATP + UDP-N-acetylmuramate + L-Alanine <=> ADP + Orthophosphate + UDP-N-acetylmuramoyl-L-alanine (R03193, EC 6.3.2.8). Catalysed by UDP-N-acetylmuramate--alanine ligase: murC (JHS3_26210).
UDP-N-acetylmuramoyl-L-alanine => UDP-N-acetylmuramoyl-L-alanyl-D-glutamate. ATP + UDP-N-acetylmuramoyl-L-alanine + D-Glutamate <=> ADP + Orthophosphate + UDP-N-acetylmuramoyl-L-alanyl-D-glutamate (R02783, EC 6.3.2.9). Catalysed by UDP-N-acetylmuramoylalanine--D-glutamate ligase: murD (JHS3_26180).
UDP-N-acetylmuramoyl-L-alanyl-gamma-D-glutamyl-L-lysine + D-Alanyl-D-alanine => UDPMurNAc(oyl-L-Ala-D-gamma-Glu-L-Lys-D-Ala-D-Ala). ATP + UDP-N-acetylmuramoyl-L-alanyl-gamma-D-glutamyl-L-lysine + D-Alanyl-D-alanine <=> ADP + Orthophosphate + UDPMurNAc(oyl-L-Ala-D-gamma-Glu-L-Lys-D-Ala-D-Ala) (R04573, EC 6.3.2.10). Catalysed by UDP-N-acetylmuramoyl-tripeptide--D-alanyl-D-alanine ligase: murF (JHS3_26160).
UDPMurNAc(oyl-L-Ala-D-gamma-Glu-L-Lys-D-Ala-D-Ala) + di-trans,poly-cis-Undecaprenyl phosphate => MurAc(oyl-L-Ala-D-gamma-Glu-L-Lys-D-Ala-D-Ala)-diphospho-undecaprenol. UDPMurNAc(oyl-L-Ala-D-gamma-Glu-L-Lys-D-Ala-D-Ala) + di-trans,poly-cis-Undecaprenyl phosphate <=> UMP + MurAc(oyl-L-Ala-D-gamma-Glu-L-Lys-D-Ala-D-Ala)-diphospho-undecaprenol (R05629, EC 2.7.8.13). Catalysed by phospho-N-acetylmuramoyl-pentapeptide-transferase: mraY (JHS3_26170).
MurAc(oyl-L-Ala-D-gamma-Glu-L-Lys-D-Ala-D-Ala)-diphospho-undecaprenol => Undecaprenyl-diphospho-N-acetylmuramoyl-(N-acetylglucosamine)-L-alanyl-gamma-D-glutamyl-L-lysyl-D-alanyl-D-alanine. MurAc(oyl-L-Ala-D-gamma-Glu-L-Lys-D-Ala-D-Ala)-diphospho-undecaprenol + UDP-N-acetyl-alpha-D-glucosamine <=> Undecaprenyl-diphospho-N-acetylmuramoyl-(N-acetylglucosamine)-L-alanyl-gamma-D-glutamyl-L-lysyl-D-alanyl-D-alanine + UDP (R05662, EC 2.4.1.227). Catalysed by UDP-N-acetylglucosamine--N-acetylmuramyl-(pentapeptide) pyrophosphoryl-undecaprenol N-acetylglucosamine transferase: murG (JHS3_26200).
UDP-N-acetylmuramoyl-L-alanyl-D-glutamate => UDP-N-acetylmuramoyl-L-alanyl-gamma-D-glutamyl-meso-2,6-diaminopimelate. ATP + UDP-N-acetylmuramoyl-L-alanyl-D-glutamate + meso-2,6-Diaminoheptanedioate <=> ADP + Orthophosphate + UDP-N-acetylmuramoyl-L-alanyl-gamma-D-glutamyl-meso-2,6-diaminopimelate (R02788, EC 6.3.2.13). Catalysed by UDP-N-acetylmuramoyl-L-alanyl-D-glutamate--2,6-diaminopimelate ligase: murE (JHS3_26150).
UDP-N-acetylmuramoyl-L-alanyl-gamma-D-glutamyl-meso-2,6-diaminopimelate + D-Alanyl-D-alanine => UDP-N-acetylmuramoyl-L-alanyl-D-glutamyl-6-carboxy-L-lysyl-D-alanyl-D-alanine. ATP + UDP-N-acetylmuramoyl-L-alanyl-gamma-D-glutamyl-meso-2,6-diaminopimelate + D-Alanyl-D-alanine <=> ADP + Orthophosphate + UDP-N-acetylmuramoyl-L-alanyl-D-glutamyl-6-carboxy-L-lysyl-D-alanyl-D-alanine (R04617, EC 6.3.2.10). Catalysed by UDP-N-acetylmuramoyl-tripeptide--D-alanyl-D-alanine ligase: murF.
UDP-N-acetylmuramoyl-L-alanyl-D-glutamyl-6-carboxy-L-lysyl-D-alanyl-D-alanine + di-trans,poly-cis-Undecaprenyl phosphate => Undecaprenyl-diphospho-N-acetylmuramoyl-L-alanyl-D-glutamyl-meso-2,6-diaminopimeloyl-D-alanyl-D-alanine. UDP-N-acetylmuramoyl-L-alanyl-D-glutamyl-6-carboxy-L-lysyl-D-alanyl-D-alanine + di-trans,poly-cis-Undecaprenyl phosphate <=> UMP + Undecaprenyl-diphospho-N-acetylmuramoyl-L-alanyl-D-glutamyl-meso-2,6-diaminopimeloyl-D-alanyl-D-alanine (R05630, EC 2.7.8.13). Catalysed by phospho-N-acetylmuramoyl-pentapeptide-transferase: mraY.
Undecaprenyl-diphospho-N-acetylmuramoyl-L-alanyl-D-glutamyl-meso-2,6-diaminopimeloyl-D-alanyl-D-alanine => Undecaprenyl-diphospho-N-acetylmuramoyl-(N-acetylglucosamine)-L-alanyl-D-glutamyl-meso-2,6-diaminopimeloyl-D-alanyl-D-alanine. Undecaprenyl-diphospho-N-acetylmuramoyl-L-alanyl-D-glutamyl-meso-2,6-diaminopimeloyl-D-alanyl-D-alanine + UDP-N-acetyl-alpha-D-glucosamine <=> Undecaprenyl-diphospho-N-acetylmuramoyl-(N-acetylglucosamine)-L-alanyl-D-glutamyl-meso-2,6-diaminopimeloyl-D-alanyl-D-alanine + UDP (R05032, EC 2.4.1.227). Catalysed by UDP-N-acetylglucosamine--N-acetylmuramyl-(pentapeptide) pyrophosphoryl-undecaprenol N-acetylglucosamine transferase: murG.
UDP-N-acetyl-3-(1-carboxyvinyl)-D-glucosamine => UDP-N-acetylmuramate. UDP-N-acetylmuramate + NADP+ <=> UDP-N-acetyl-3-(1-carboxyvinyl)-D-glucosamine + NADPH + H+ (R03192, EC 1.3.1.98). Catalysed by UDP-N-acetylmuramate dehydrogenase: murB.
D-Alanine <=> D-Alanyl-D-alanine. ATP + 2 D-Alanine <=> ADP + Orthophosphate + D-Alanyl-D-alanine (R01150, EC 6.3.2.4). Catalysed by D-alanine-D-alanine ligase: ddl (JHS3_26220).
trans,trans-Farnesyl diphosphate => di-trans,poly-cis-Undecaprenyl diphosphate. trans,trans-Farnesyl diphosphate + 8 Isopentenyl diphosphate <=> di-trans,poly-cis-Undecaprenyl diphosphate + 8 Diphosphate (R06447, EC 2.5.1.31). Catalysed by undecaprenyl diphosphate synthase: uppS (JHS3_09150).
di-trans,poly-cis-Undecaprenyl diphosphate => di-trans,poly-cis-Undecaprenyl phosphate. di-trans,poly-cis-Undecaprenyl diphosphate + H2O <=> di-trans,poly-cis-Undecaprenyl phosphate + Orthophosphate (R05627, EC 3.6.1.27). Catalysed by undecaprenyl-diphosphatase: uppP2 (JHS3_24310).

## Other genes on the map
mtgA (JHS3_30220): monofunctional biosynthetic peptidoglycan transglycosylase [K03814; EC 2.4.99.28]
mrcA (JHS3_22310): penicillin-binding protein 1A [K05366; EC 2.4.99.28, 3.4.16.4]
JHS3_09370: penicillin-binding protein [K05367; EC 2.4.99.28]
ftsW (JHS3_26190): putative lipid II flippase FtsW [K03588; EC 2.4.99.28]
mrdB (JHS3_31000): rod shape-determining protein RodA [K05837; EC 2.4.99.28]
mrdA (JHS3_30990): penicillin-binding protein [K05515; EC 3.4.16.4]
JHS3_26140: penicillin-binding protein [K03587; EC 3.4.16.4]
JHS3_20860: peptidase [K07258; EC 3.4.16.4]
JHS3_03980: D-alanyl-D-alanine carboxypeptidase [K07259; EC 3.4.16.4, 3.4.21.-]
JHS3_25440: peptidase [K07260; EC 3.4.17.14]
